Organism: Populus trichocarpa
Source: PlantGSEA

Genes (1):
- Potri.012G005900

Set: KEGG_PSEUDO-RESPONSE_REGULATOR_5
pseudo-response regulator 5
